A KEGG organism pathway
Organism: Acidianus ambivalens (Prokaryotes > Archaea > Thermoproteota > Acidianus)
The steps and any description are KEGG's general ones. This genome's genes are matched to them by orthology.

[Genes]
  pan (D1866_11875): proteasome-activating nucleotidase [K03420]
  psmA (D1866_12015): archaeal proteasome endopeptidase complex subunit alpha [K03432; EC 3.4.25.1]
  psmB (D1866_10270): archaeal proteasome endopeptidase complex subunit beta [K03433; EC 3.4.25.1]
  psmB (D1866_11845): archaeal proteasome endopeptidase complex subunit beta [K03433; EC 3.4.25.1]

This pathway is Proteasome - Acidianus ambivalens.
KEGG pathway aamb03050
Class: Genetic Information Processing > Folding, sorting and degradation
